Glycerol degradation via glycerol kinase pathway in Sphingobium quisquiliarum P25

Class: Polyol metabolism. Proteins placed by automatic annotation (unreviewed entries).

Sub-pathway: sn-glycerol 3-phosphate from glycerol
Step 1 of 1: glycerol kinase (EC 2.7.1.30). Genes: glpK (L288_20035, T0HP87)
  glycerol + ATP = sn-glycerol 3-phosphate + ADP + H(+) [RHEA:21644]
